EMBL GEMs Mannheimia haemolytica M42548: Valine, leucine, and isoleucine metabolism
Organism: Mannheimia haemolytica M42548
15 reactions and 13 genes.
The model file names no subsystems; reactions are grouped by the subsystem or pathway that their identifiers have in BiGG, VMH, KEGG or MetaCyc, so a group may be only a fragment of its pathway.

1. Acetolactate synthase (ACLS), EC 2.2.1.6
   H+ + 2 Pyruvate → (S)-2-Acetolactate + CO2  (cytosol)
   Genes: (ilvG and ilvM) or (CKG22_RS07365 and ilvN)

2. Ketol-acid reductoisomerase (2,3-dihydroxy-3-methylbutanoate) (KARA1), EC 1.1.1.86
   (R)-2,3-Dihydroxy-3-methylbutanoate + NADP+ ⇌ (S)-2-Acetolactate + H+ + NADPH  (cytosol)
   Genes: ilvC

3. Dihydroxy-acid dehydratase (2,3-dihydroxy-3-methylbutanoate) (DHAD1), EC 4.2.1.9
   (R)-2,3-Dihydroxy-3-methylbutanoate → 3-Methyl-2-oxobutanoate + H2O  (cytosol)
   Genes: ilvD

4. 2-isopropylmalate synthase (IPPS), EC 2.3.3.13
   3-Methyl-2-oxobutanoate + Acetyl-CoA + H2O → 3-Carboxy-3-hydroxy-4-methylpentanoate + CoA + H+  (cytosol)
   Genes: leuA

5. 2-isopropylmalate hydratase (IPPMIb), EC 4.2.1.33
   2-Isopropylmaleate + H2O ⇌ 3-Carboxy-3-hydroxy-4-methylpentanoate  (cytosol)
   Genes: leuD and leuC

6. Valine transaminase (VALTA), EC 2.6.1.6
   2-Oxoglutarate + L-Valine ⇌ 3-Methyl-2-oxobutanoate + L-Glutamate  (cytosol)
   Genes: CKG22_RS03680

7. Isoleucine transaminase (ILETA), EC 2.6.1.42
   2-Oxoglutarate + L-Isoleucine ⇌ (S)-3-Methyl-2-oxopentanoate + L-Glutamate  (cytosol)
   Genes: CKG22_RS03680

8. Leucine transaminase (LEUTA), EC 2.6.1.67
   2-Oxoglutarate + L-Leucine ⇌ 4-Methyl-2-oxopentanoate + L-Glutamate  (cytosol)
   Genes: CKG22_RS03680

9. 3-isopropylmalate dehydrogenase (IPMD), EC 1.1.1.85
   3-Carboxy-2-hydroxy-4-methylpentanoate + NAD+ → 3-Carboxy-4-methyl-2-oxopentanoate + H+ + NADH  (cytosol)
   Genes: leuB

10. 2-Oxo-4-methyl-3-carboxypentanoate decarboxylation (OMCDC), EC 1.1.1.85
   3-Carboxy-4-methyl-2-oxopentanoate + H+ → 4-Methyl-2-oxopentanoate + CO2  (cytosol)
   Genes: leuB (can also be spontaneous)

11. 3-isopropylmalate dehydratase (IPPMIa), EC 4.2.1.33
   3-Carboxy-2-hydroxy-4-methylpentanoate ⇌ 2-Isopropylmaleate + H2O  (cytosol)
   Genes: leuD and leuC

12. L-threonine deaminase (THRD_L), EC 4.3.1.19
   L-Threonine → 2-Oxobutanoate + Ammonium  (cytosol)
   Genes: CKG22_RS10425 or ilvA

13. 2-aceto-2-hydroxybutanoate synthase (ACHBS), EC 2.2.1.6
   2-Oxobutanoate + H+ + Pyruvate → (S)-2-Aceto-2-hydroxybutanoate + CO2  (cytosol)
   Genes: (ilvG and ilvM) or (CKG22_RS07365 and ilvN)

14. Ketol-acid reductoisomerase (2-Acetolactate) (KARA2), EC 1.1.1.86
   (S)-2-Aceto-2-hydroxybutanoate + H+ + NADPH ⇌ (R)-2,3-Dihydroxy-3-methylpentanoate + NADP+  (cytosol)
   Genes: ilvC

15. Dihydroxy-acid dehydratase (2,3-dihydroxy-3-methylpentanoate) (DHAD2), EC 4.2.1.9
   (R)-2,3-Dihydroxy-3-methylpentanoate → (S)-3-Methyl-2-oxopentanoate + H2O  (cytosol)
   Genes: ilvD